A KEGG organism pathway
Organism: Serratia sarumanii (Prokaryotes > Bacteria > Enterobacteria > Serratia)
The steps and any description are KEGG's general ones. This genome's genes are matched to them by orthology.
Only part of this genome's gene assignments is listed here.

Reaction sequence 1 (genes listed for only part of it):
Step 1: L-Tyrosine => (2S)-3-(4-Hydroxyphenyl)-2-isocyanopropanoate. L-Tyrosine + D-Ribulose 5-phosphate <=> (2S)-3-(4-Hydroxyphenyl)-2-isocyanopropanoate + Hydroxyacetone + Formaldehyde + Orthophosphate + H2O (R12150, EC 4.1.99.24). Catalysed by L-tyrosine isonitrile synthase: SSARUM_000637.
Step 2: (2S)-3-(4-Hydroxyphenyl)-2-isocyanopropanoate => (2E)-3-(4-Hydroxyphenyl)-2-isocyanoprop-2-enoate. (2S)-3-(4-Hydroxyphenyl)-2-isocyanopropanoate + 2-Oxoglutarate + Oxygen <=> (2E)-3-(4-Hydroxyphenyl)-2-isocyanoprop-2-enoate + Succinate + CO2 + H2O (R12081, EC 1.14.20.9). Catalysed by L-tyrosine isonitrile desaturase/decarboxylase: SSARUM_000638.
Step 3: (2E)-3-(4-Hydroxyphenyl)-2-isocyanoprop-2-enoate => Paerucumarin. Reaction R12884.

This pathway is Biosynthesis of various other secondary metabolites - Serratia sarumanii.
KEGG pathway ssar00997
Class: Metabolism > Biosynthesis of other secondary metabolites
